# Styrene degradation - Burkholderia plantarii ATCC 43733
KEGG pathway bpla00643
Organism: Burkholderia plantarii ATCC 43733 (Prokaryotes > Bacteria > Betaproteobacteria > Burkholderia)
Derived from the reference map by orthology, which does not show that the pathway is active here.
Class: Metabolism > Xenobiotics biodegradation and metabolism

## Reactions
- Homogentisate => 4-Maleylacetoacetate. Homogentisate + Oxygen <=> 4-Maleylacetoacetate (R02519, EC 1.13.11.5). Catalysed by homogentisate 1,2-dioxygenase: bpln_2g25230.
- 4-Maleylacetoacetate <=> 4-Fumarylacetoacetate (R03181, EC 5.2.1.2). Catalysed by maleylacetoacetate isomerase: bpln_1g32110.
- 4-Fumarylacetoacetate => Fumarate + Acetoacetate. Acetoacetate + Fumarate <=> 4-Fumarylacetoacetate + H2O (R01364, EC 3.7.1.2). Catalysed by fumarylacetoacetase: bpln_2g25220; fumarylacetoacetate (FAA) hydrolase: bpln_1g33020.
- Lactoyl-CoA => (S)-Lactate. Lactoyl-CoA + Acetate <=> (S)-Lactate + Acetyl-CoA (R05508, EC 2.8.3.1). Catalysed by propionate CoA-transferase: bpln_2g01620.
- Acrylamide => Acrylic acid. Acrylic acid + Ammonia <=> Acrylamide + H2O (R05551, EC 3.5.1.4). Catalysed by amidase: bpln_1g01790, bpln_1g25050, bpln_2g10910, bpln_2g12740, bpln_2g16370, bpln_2g18430, bpln_2g21050.
- 2-Phenylacetamide => Phenylacetic acid. 2-Phenylacetamide + H2O <=> Phenylacetic acid + Ammonia (R02540, EC 3.5.1.4). Catalysed by amidase: bpln_1g01790, bpln_1g25050, bpln_2g10910, bpln_2g12740, bpln_2g16370, bpln_2g18430, bpln_2g21050.
- Phenylacetonitrile => Phenylacetic acid. Phenylacetonitrile + 2 H2O <=> Phenylacetic acid + Ammonia (R07855, EC 3.5.5.1). Catalysed by nitrilase: bpln_1g01340, bpln_1p0470, bpln_2g03860, bpln_2g10140, bpln_2g11540.
